Pathway: Base excision repair - Streptomyces graminofaciens
KEGG pathway sgrf03410
Organism: Streptomyces graminofaciens (Prokaryotes > Bacteria > Actinomycetota > Streptomyces)
Derived from the reference map by orthology, which does not show that the pathway is active here.
Class: Genetic Information Processing > Replication and repair

Genes:
- SGFS_067530: Endonuclease III [K10773; EC 3.2.2.-, 4.2.99.18]
- SGFS_094500: Uracil-DNA glycosylase [K03648; EC 3.2.2.27]
- SGFS_015450: Uracil-DNA glycosylase [K03648; EC 3.2.2.27]
- SGFS_069010: Adenine glycosylase [K03575; EC 3.2.2.31]
- SGFS_089090: putative 3-methyladenine DNA glycosylase [K03652; EC 3.2.2.21]
- SGFS_096640: DNA lyase [K10563; EC 3.2.2.23, 4.2.99.18]
- SGFS_039600: Formamidopyrimidine-DNA glycosylase [K10563; EC 3.2.2.23, 4.2.99.18]
- SGFS_037890: DNA glycosylase [K05522; EC 3.2.2.-, 4.2.99.18]
- SGFS_076550: Formamidopyrimidine-DNA glycosylase H2TH domain protein [K05522; EC 3.2.2.-, 4.2.99.18]
- SGFS_030340: DNA-3-methyladenine glycosylase 2 [K13529; EC 3.2.2.21]
- SGFS_032860: AraC family transcriptional regulator [K13529; EC 3.2.2.21]
- SGFS_044740: 3-methyladenine DNA glycosylase [K01246; EC 3.2.2.20]
- SGFS_095220: DNA glycosylase [K03649; EC 3.2.2.28]
- SGFS_100940: Uracil-DNA glycosylase, family 4 [K21929; EC 3.2.2.27]
- SGFS_086310: uncharacterized protein [K21929; EC 3.2.2.27]
- SGFS_030720: Exodeoxyribonuclease III [K01142; EC 3.1.11.2]
- SGFS_051790: Exodeoxyribonuclease III [K01142; EC 3.1.11.2]
- SGFS_084870: Probable endonuclease 4 [K01151; EC 3.1.21.2]
- SGFS_086150: PolA protein [K02335; EC 2.7.7.7]
- SGFS_040500: DNA ligase [K01972; EC 6.5.1.2]
